MapMan bin: Cell cycle organisation > DNA replication > maturation > ribonuclease H2 complex
Species: Digitaria exilis
Database: MapMan bin assignment (PLAZA 5.0)
Identifier: 13.2.4.1
Parent bin: Cell cycle organisation > DNA replication > maturation
Child terms with annotated genes: Cell cycle organisation > DNA replication > maturation > ribonuclease H2 complex > subunit A (4); Cell cycle organisation > DNA replication > maturation > ribonuclease H2 complex > subunit B (2); Cell cycle organisation > DNA replication > maturation > ribonuclease H2 complex > subunit C (2)

Cell cycle organisation > DNA replication > maturation > ribonuclease H2 complex > subunit A (4):
- Dexi2A01G0017490
- Dexi2B01G0016500
- Dexi3A01G0003390
- Dexi3B01G0003420

Cell cycle organisation > DNA replication > maturation > ribonuclease H2 complex > subunit B (2):
- Dexi7A01G0009850
- Dexi7B01G0010720

Cell cycle organisation > DNA replication > maturation > ribonuclease H2 complex > subunit C (2):
Dexi1A01G0005420, Dexi1B01G0005140
